Organism: Brachypodium distachyon
Source: MapMan bin assignment (PLAZA 5.0)

Genes assigned to this bin (1):
- LOC104583519 (zinc finger protein 593 homolog)

MapMan bin: Protein biosynthesis > ribosome biogenesis > large ribosomal subunit (LSU) > LSU processome > pre-60S ribosomal subunit nuclear export > export factor (Bud20)
Identifier: 17.1.2.2.2.3
Parent bin: Protein biosynthesis > ribosome biogenesis > large ribosomal subunit (LSU) > LSU processome > pre-60S ribosomal subunit nuclear export
